L-cysteine biosynthesis in Caldisalinibacter kiritimatiensis

Class: Amino-acid biosynthesis. Proteins placed by automatic annotation (unreviewed entries).

Sub-pathway: L-cysteine from L-serine
Step 1 of 2: serine O-acetyltransferase (EC 2.3.1.30). Genes: L21TH_1886 (R1CN03)
  L-serine + acetyl-CoA = O-acetyl-L-serine + CoA [RHEA:24560]
Step 2 of 2: cysteine synthase (EC 2.5.1.47). Genes: L21TH_1295 (R1CVM4)
  O-acetyl-L-serine + hydrogen sulfide = L-cysteine + acetate [RHEA:14829]
